Organism: Zobellella taiwanensis. Proteins placed by automatic annotation (unreviewed entries).

Sub-pathway: pyridoxine 5'-phosphate from D-erythrose 4-phosphate
Step 1 of 5: erythrose-4-phosphate dehydrogenase (EC 1.2.1.72). Genes: epd (C7I36_11670, A0A2P7QQP6)
  D-erythrose 4-phosphate + NAD(+) + H2O = 4-phospho-D-erythronate + NADH + 2 H(+) [RHEA:12056]
Step 2 of 5: 4-phosphoerythronate dehydrogenase (EC 1.1.1.290). Genes: pdxB (C7I36_00890, A0A2P7RDX8)
  4-phospho-D-erythronate + NAD(+) = (R)-3-hydroxy-2-oxo-4-phosphooxybutanoate + NADH + H(+) [RHEA:18829]
Step 3 of 5: phosphoserine transaminase (EC 2.6.1.52). Genes: serC (C7I36_14555, A0A2P7QJN8)
  O-phospho-L-serine + 2-oxoglutarate = 3-phosphooxypyruvate + L-glutamate [RHEA:14329]
  4-(phosphooxy)-L-threonine + 2-oxoglutarate = (R)-3-hydroxy-2-oxo-4-phosphooxybutanoate + L-glutamate [RHEA:16573]
Step 4 of 5: 4-hydroxythreonine-4-phosphate dehydrogenase (EC 1.1.1.262). Genes: pdxA (C7I36_13615, A0A2P7QL56)
  4-(phosphooxy)-L-threonine + NAD(+) = 3-amino-2-oxopropyl phosphate + CO2 + NADH [RHEA:32275]
Step 5 of 5: pyridoxine 5'-phosphate synthase (EC 2.6.99.2). Genes: pdxJ (C7I36_12825, A0A2P7QMY8)
  3-amino-2-oxopropyl phosphate + 1-deoxy-D-xylulose 5-phosphate = pyridoxine 5'-phosphate + phosphate + 2 H2O + H(+) [RHEA:15265]

Pathway: pyridoxine 5'-phosphate biosynthesis (cofactor biosynthesis) in Zobellella taiwanensis.
